Pathway: Selenocompound metabolism - Bidens hawaiensis
KEGG pathway bhw00450
Organism: Bidens hawaiensis (Eukaryotes > Plants > Eudicots > Daisy family)
Derived from the reference map by orthology, which does not show that the pathway is active here.
Only part of this genome's gene assignments is listed here.
Class: Metabolism > Metabolism of other amino acids

Reactions
* L-Selenocysteine => L-Alanine + Hydrogen selenide. L-Selenocysteine + Reduced acceptor <=> Hydrogen selenide + L-Alanine + Acceptor (R03599, EC 4.4.1.16). Catalysed by cysteine desulfurase / selenocysteine lyase: 143584595.
